Terpenoid backbone biosynthesis in unclassified Clostridiales 5 (metagenomic species pangenome msp_0631)
Subsystem of Gut microbiome atlas model msp_0631, a genome-scale metabolic model of unclassified Clostridiales 5 (metagenomic species pangenome msp_0631). It holds 15 reactions.
The model file names no subsystems; reactions are grouped by the subsystem or pathway that their identifiers have in BiGG, VMH, KEGG or MetaCyc, so a group may be only a fragment of its pathway.

1. (R)-Mevalonate:NAD+ oxidoreductase (CoA-acetylating) (rxn01500), EC 1.1.1.88
   2 NAD + CoA + Mevalonic acid <-> 2 NADH + 2 H+ + HMG-CoA  (cytosol)

2. ATP:(R)-5-phosphomevalonate phosphotransferase (rxn02322), EC 2.7.4.2
   ATP + 5-phosphomevalonate <-> ADP + 5-diphosphomevalonate  (cytosol)

3. ATP:(R)-5-diphosphomevalonate carboxy-lyase (dehydrating) (rxn00829), EC 4.1.1.33
   ATP + 5-diphosphomevalonate -> ADP + Phosphate + CO2 + Isopentenyldiphosphate  (cytosol)

4. Isopentenyl-diphosphate delta3-delta2-isomerase (rxn00830), EC 5.3.3.2
   Isopentenyldiphosphate <-> DMAPP  (cytosol)

5. Dimethylallyl-diphosphate:isopentenyl-diphosphate (rxn01213), EC 2.5.1.1, 2.5.1.10, 2.5.1.29
   Isopentenyldiphosphate + DMAPP -> PPi + Geranyldiphosphate  (cytosol)

6. Geranyl-diphosphate:isopentenyl-diphosphate geranyltrans-transferase (rxn01466), EC 2.5.1.1, 2.5.1.10, 2.5.1.29
   Isopentenyldiphosphate + Geranyldiphosphate -> PPi + Farnesyldiphosphate  (cytosol)

7. Hexaprenyl-pyrophosphate-synthase (rxn13477), EC 2.5.1.83
   3 Isopentenyldiphosphate + Farnesyldiphosphate -> 3 PPi + all-trans-Hexaprenyl diphosphate  (cytosol)

8. di-trans,poly-cis-Decaprenyl-diphosphate:isopentenyl-diphosphate (rxn04308), EC 2.5.1.31
   7 Isopentenyldiphosphate + trans,trans,cis-Geranylgeranyl diphosphate -> 7 PPi + Bactoprenyl diphosphate  (cytosol)

9. CTP: 2-C-Methyl-D-erythritol 4-phosphate cytidylyltransferase (rxn03907), EC 2.7.7.60
   CTP + 2-C-methyl-D-erythritol4-phosphate <-> PPi + 4--cytidine5-diphospho-2-C-methyl-D-erythritol  (cytosol)

10. ATP: 4-(Cytidine 5'-diphospho)-2-C-methyl-D-erythritol (rxn03908), EC 2.7.1.148
   ATP + 4--cytidine5-diphospho-2-C-methyl-D-erythritol <-> ADP + 2-phospho-4--cytidine5-diphospho-2-C-methyl-D-erythritol  (cytosol)

11. 2-Phospho-4-(cytidine 5'-diphospho)-2-C-methyl-D-erythritol (rxn03910), EC 4.6.1.12
   CMP + 2-C-methyl-D-erythritol2-4-cyclodiphosphate -> 2-phospho-4--cytidine5-diphospho-2-C-methyl-D-erythritol  (cytosol)

12. 1-Deoxy-D-xylulose-5-phosphate isomeroreductase (rxn03958), EC 1.1.1.267
   NADP + 2-C-methyl-D-erythritol4-phosphate <-> NADPH + H+ + 1-deoxy-D-xylulose5-phosphate  (cytosol)

13. (E)-4-hydroxy-3-methylbut-2-en-1-yl-diphosphate:oxidized ferredoxinoxidoreductase (hydrating) (rxn14070), EC 1.17.7.1
   2-C-methyl-D-erythritol2-4-cyclodiphosphate + 2 Reducedferredoxin <-> H2O + 1-Hydroxy-2-methyl-2-butenyl 4-diphosphate + 2 Oxidizedferredoxin  (cytosol)

14. isopentenyl-diphosphate:NAD(P)+ oxidoreductase (rxn04113), EC 1.17.1.2
   NADPH + H+ + 1-Hydroxy-2-methyl-2-butenyl 4-diphosphate -> H2O + NADP + Isopentenyldiphosphate  (cytosol)

15. 1-hydroxy-2-methyl-2-(E)-butenyl 4-diphosphate reductase (dmpp) (rxn08352), EC 1.17.1.2
   NADH + H+ + 1-Hydroxy-2-methyl-2-butenyl 4-diphosphate -> H2O + NAD + DMAPP  (cytosol)